A KEGG organism pathway
Organism: Symbiobacterium thermophilum (Prokaryotes > Bacteria > Clostridia > Symbiobacterium)
The steps and any description are KEGG's general ones. This genome's genes are matched to them by orthology.

[Reaction sequence 1 (genes listed for only part of it)]
1) Malonyl-[acyl-carrier protein] => Malonyl-[acp] methyl ester. Reaction R09543. No gene is listed for this step.
2) Malonyl-[acp] methyl ester => 3-Ketoglutaryl-[acp] methyl ester. Malonyl-[acp] methyl ester + Malonyl-[acyl-carrier protein] <=> 3-Ketoglutaryl-[acp] methyl ester + CO2 + Acyl-carrier protein (R10115, EC 2.3.1.179). Catalysed by 3-oxoacyl-[acyl-carrier-protein] synthase II: STH960.
3) 3-Ketoglutaryl-[acp] methyl ester => 3-Hydroxyglutaryl-[acp] methyl ester. 3-Ketoglutaryl-[acp] methyl ester + NADPH + H+ <=> 3-Hydroxyglutaryl-[acp] methyl ester + NADP+ (R10116, EC 1.1.1.100). Catalysed by 3-oxoacyl-[acyl-carrier protein] reductase: STH1451, STH1990, STH577, STH805, STH968.
4) 3-Hydroxyglutaryl-[acp] methyl ester => Enoylglutaryl-[acp] methyl ester. 3-Hydroxyglutaryl-[acp] methyl ester <=> Enoylglutaryl-[acp] methyl ester + H2O (R10117, EC 4.2.1.59). Catalysed by 3-hydroxyacyl-[acyl-carrier-protein] dehydratase: STH117.
5) Enoylglutaryl-[acp] methyl ester => Glutaryl-[acp] methyl ester. Enoylglutaryl-[acp] methyl ester + NADPH + H+ <=> Glutaryl-[acp] methyl ester + NADP+ (R10118, EC 1.3.1.10). Catalysed by enoyl-[acyl-carrier protein] reductase I: STH2927.
6) Glutaryl-[acp] methyl ester => 3-Ketopimeloyl-[acp] methyl ester. Glutaryl-[acp] methyl ester + Malonyl-[acyl-carrier protein] <=> 3-Ketopimeloyl-[acp] methyl ester + CO2 + Acyl-carrier protein (R10119, EC 2.3.1.179). Catalysed by 3-oxoacyl-[acyl-carrier-protein] synthase II: STH960.
7) 3-Ketopimeloyl-[acp] methyl ester => 3-Hydroxypimeloyl-[acp] methyl ester. 3-Ketopimeloyl-[acp] methyl ester + NADPH + H+ <=> 3-Hydroxypimeloyl-[acp] methyl ester + NADP+ (R10120, EC 1.1.1.100). Catalysed by 3-oxoacyl-[acyl-carrier protein] reductase: STH1451, STH1990, STH577, STH805, STH968.
8) 3-Hydroxypimeloyl-[acp] methyl ester => Enoylpimeloyl-[acp] methyl ester. 3-Hydroxypimeloyl-[acp] methyl ester <=> Enoylpimeloyl-[acp] methyl ester + H2O (R10121, EC 4.2.1.59). Catalysed by 3-hydroxyacyl-[acyl-carrier-protein] dehydratase: STH117.
9) Enoylpimeloyl-[acp] methyl ester => Pimeloyl-[acyl-carrier protein] methyl ester. Enoylpimeloyl-[acp] methyl ester + NADPH + H+ <=> Pimeloyl-[acyl-carrier protein] methyl ester + NADP+ (R10122, EC 1.3.1.10). Catalysed by enoyl-[acyl-carrier protein] reductase I: STH2927.
10) Pimeloyl-[acyl-carrier protein] methyl ester => Pimeloyl-[acyl-carrier protein]. Reaction R09725. No gene is listed for this step.

[Further reactions]
* Dethiobiotin => Biotin. Dethiobiotin + Sulfur donor + 2 S-Adenosyl-L-methionine + 2 e- + 2 H+ <=> Biotin + 2 L-Methionine + 2 5'-Deoxyadenosine (R01078, EC 2.8.1.6). Catalysed by biotin synthase: STH252, STH353.
* Biotin => Biotinyl-5'-AMP. ATP + Biotin <=> Diphosphate + Biotinyl-5'-AMP (R01074, EC 6.3.4.15). Catalysed by BirA family transcriptional regulator, biotin operon repressor / biotin---[acetyl-CoA-carboxylase] ligase: STH1400.
* Biotinyl-5'-AMP => Holo-[carboxylase]. Biotinyl-5'-AMP + Apo-[carboxylase] <=> AMP + Holo-[carboxylase] (R05145, EC 6.3.4.15). Catalysed by BirA family transcriptional regulator, biotin operon repressor / biotin---[acetyl-CoA-carboxylase] ligase: STH1400.

The pathway described above: Biotin metabolism - Symbiobacterium thermophilum
KEGG pathway sth00780
Class: Metabolism > Metabolism of cofactors and vitamins
